UDP-N-acetyl-alpha-D-glucosamine biosynthesis in Shouchella lehensis G1

Class: Nucleotide-sugar biosynthesis. Proteins placed by automatic annotation (unreviewed entries).

Sub-pathway: UDP-N-acetyl-alpha-D-glucosamine from N-acetyl-alpha-D-glucosamine 1-phosphate
Step 1 of 1: UDP-N-acetylglucosamine diphosphorylase (EC 2.7.7.23); glucosamine-1-phosphate N-acetyltransferase (EC 2.3.1.157). Genes: glmU (BleG1_4066, A0A060LZF7)
  N-acetyl-alpha-D-glucosamine 1-phosphate + UTP + H(+) = UDP-N-acetyl-alpha-D-glucosamine + diphosphate [RHEA:13509]
  alpha-D-glucosamine 1-phosphate + acetyl-CoA = N-acetyl-alpha-D-glucosamine 1-phosphate + CoA + H(+) [RHEA:13725]
